Pathway: Linoleic acid metabolism - Puccinia triticina (wheat leaf rust)
KEGG pathway ptrc00591
Organism: Puccinia triticina (wheat leaf rust) (Eukaryotes > Fungi > Basidiomycetes > Pucciniomycetes)
The steps and any description are KEGG's general ones. This genome's genes are matched to them by orthology.
Class: Metabolism > Lipid metabolism

## Reactions
- Linoleate => 8(R)-HPODE. Linoleate + Oxygen <=> 8(R)-HPODE (R07061, EC 1.13.11.60). Catalysed by linoleate 8R-lipoxygenase / 9,12-octadecadienoate 8-hydroperoxide 8R-isomerase: PtA15_12A250.
- 8(R)-HPODE <=> 5S,8R-DiHODE (R09905, EC 5.4.4.5). Catalysed by linoleate 8R-lipoxygenase / 9,12-octadecadienoate 8-hydroperoxide 8R-isomerase: PtA15_12A250.
